Organism: Megasphaera paucivorans. Proteins placed by automatic annotation (unreviewed entries).

Sub-pathway: D-alanine from L-alanine
Step 1 of 1: alanine racemase (EC 5.1.1.1). Genes: SAMN05660299_01376 (A0A1G9V9G4), SAMN05660299_02157 (A0A1G9YTX2)
  L-alanine = D-alanine [RHEA:20249]

Pathway: D-alanine biosynthesis (amino-acid biosynthesis) in Megasphaera paucivorans.
